# Neuroactive ligand-receptor interaction - Actinia tenebrosa (Australian red waratah sea anemone) (part 1 of 2)
KEGG pathway aten04080
Organism: Actinia tenebrosa (Australian red waratah sea anemone) (Eukaryotes > Animals > other Eumetazoa > Cnidarians)
The steps and any description are KEGG's general ones. This genome's genes are matched to them by orthology.
Class: Environmental Information Processing > Signaling molecules and interaction

[Interactions and regulation (reference wiring, genes placed by orthology)]
- Acetylcholine activates 116294893 [CHRM2]/116305813 [CHRM5]/116289165 [CHRMN].
- L-Adrenaline/L-Noradrenaline activates 116293745 [ADRA1A] group (116293745 [ADRA1A], 116295189 [ADRA1A], 116303448 [ADRA1A], 116287092 [ADRA1A], 116296606 [ADRA1A], 116287290 [ADRA1A], 116296900 [ADRA1A], 116297424 [ADRA1A], 116288364 [ADRA1A], 116288587 [ADRA1A], 116304931 [ADRA1A], 116304965 [ADRA1A], 116305093 [ADRA1A], 116306164 [ADRA1A], 116290532 [ADRA1A], 116307166 [ADRA1A], 116307365 [ADRA1A], 116307676 [ADRA1A], 116300569 [ADRA1A], 116300928 [ADRA1A], 116292355 [ADRA1A], 116292422 [ADRA1A], 116308989 [ADRA1A], 116301809 [ADRA1A], 116293610 [ADRA1A], 116293694 [ADRA1A], 116294245 [ADRA1B], 116294263 [ADRA1B], 116295255 [ADRA1B], 116286869 [ADRA1B], 116303978 [ADRA1B], 116304974 [ADRA1B], 116288910 [ADRA1B], 116289483 [ADRA1B], 116299123 [ADRA1B], 116299361 [ADRA1B], 116306585 [ADRA1B], 116307367 [ADRA1B], 116307850 [ADRA1B], 116300752 [ADRA1B], 116308144 [ADRA1B], 116301011 [ADRA1B], 116301122 [ADRA1B], 116308700 [ADRA1B], 116301617 [ADRA1B], 116286857 [ADRA1D], 116287063 [ADRA1D], 116296568 [ADRA1D], 116296942 [ADRA1D], 116288104 [ADRA1D], 116288597 [ADRA1D], 116305087 [ADRA1D], 116289833 [ADRA1D], 116306786 [ADRA1D], 116302214 [ADRA1D], 116293961 [ADRB1], 116295088 [ADRB1], 116296007 [ADRB1], 116303360 [ADRB1], 116286830 [ADRB1], 116286901 [ADRB1], 116287329 [ADRB1], 116287716 [ADRB1], 116287986 [ADRB1], 116297383 [ADRB1], 116297979 [ADRB1], 116305214 [ADRB1], 116305258 [ADRB1], 116288975 [ADRB1], 116289598 [ADRB1], 116306824 [ADRB1], 116306866 [ADRB1], 116291970 [ADRB1], 116300542 [ADRB1], 116300821 [ADRB1], 116308299 [ADRB1], 116308486 [ADRB1], 116301120 [ADRB1], 116308802 [ADRB1], 116302735 [ADRB2], 116294797 [ADRB2], 116295536 [ADRB2], 116303109 [ADRB2], 116286540 [ADRB2], 116295260 [ADRB2], 116303510 [ADRB2], 116286965 [ADRB2], 116296351 [ADRB2], 116287195 [ADRB2], 116287503 [ADRB2], 116287713 [ADRB2], 116287784 [ADRB2], 116304344 [ADRB2], 116298034 [ADRB2], 116305281 [ADRB2], 116289230 [ADRB2], 116298404 [ADRB2], 116289477 [ADRB2], 116289554 [ADRB2], 116289558 [ADRB2], 116306420 [ADRB2], 116290290 [ADRB2], 116290514 [ADRB2], 116299385 [ADRB2], 116307061 [ADRB2], 116307312 [ADRB2], 116307366 [ADRB2], 116307465 [ADRB2], 116307622 [ADRB2], 116307945 [ADRB2], 116308007 [ADRB2], 116308477 [ADRB2], 116292302 [ADRB2], 116292626 [ADRB2], 116301001 [ADRB2], 116301738 [ADRB2], 116301882 [ADRB2], 116293697 [ADRB2], 116302133 [ADRB2], 116302624 [ADRB3], 116302665 [ADRB3], 116303162 [ADRB3], 116295654 [ADRB3], 116304845 [ADRB3], 116305186 [ADRB3], 116298706 [ADRB3], 116290196 [ADRB3], 116300371 [ADRB3], 116300390 [ADRB3], 116292204 [ADRB3], 116292392 [ADRB3], 116308699 [ADRB3], 116302350 [ADRB3]).
- Dopamine activates 116295675 [DRD1] group (116295675 [DRD1], 116296410 [DRD1], 116298364 [DRD1], 116293935 [DRD2], 116297884 [DRD2], 116307984 [DRD2], 116304932 [DRD3], 116300804 [DRD3], 116303264 [DRD5], 116286957 [DRD5], 116303970 [DRD5], 116304434 [DRD5], 116288503 [DRD5], 116305811 [DRD5], 116300353 [DRD5], 116292146 [DRD5], 116292333 [DRD5]).
- Anandamide/2-Arachidonoylglycerol activates 116288062 [CNR1] group (116288062 [CNR1], 116289385 [CNR1], 116301392 [CNR1], 116295357 [CNR2], 116290649 [CNR2], 116308427 [CNR2], 116301244 [CNR2], 116308944 [CNR2]).
- N-Acetylaspartylglutamate activates 116290445 [GRIN1] group (116290445 [GRIN1], 116299211 [GRIN1], 116306766 [GRIN1], 116307731 [GRIN1], 116301349 [GRIN1], 116301393 [GRIN1], 116293676 [GRIN1], 116305954 [GRIN2A], 116305245 [GRIN3A]).
- 4-Aminobutanoate activates 116295511 [GABRB] group (116295511 [GABRB], 116304572 [GABRB], 116304573 [GABRB], 116298084 [GABRB], 116298087 [GABRB], 116298088 [GABRB], 116289210 [GABRB], 116298297 [GABRB], 116298708 [GABRB], 116306024 [GABRB], 116307376 [GABRB], 116307377 [GABRB], 116291276 [GABRB], 116300334 [GABRB], 116294495 [GABRG], 116307391 [GABRG], 116297078 [GABRR], 116297079 [GABRR], 116297085 [GABRR], 116297881 [GABRR], 116308975 [GABRR], 116293052 [GABRR], 116297882 [GABRQ], 116290974 [GABRQ], 116307758 [GABRQ], 116292929 [GABRQ]).
- Acetylcholine activates 116299782 [CHRNA1] group (116299782 [CHRNA1], 116301258 [CHRNA2], 116302440 [CHRNA3], 116304178 [CHRNA3], 116297507 [CHRNA3], 116301408 [CHRNA3], 116293300 [CHRNA3], 116297125 [CHRNA5], 116300672 [CHRNA5], 116301194 [CHRNA5], 116299522 [CHRNA6], 116299528 [CHRNA6], 116301425 [CHRNA6], 116302676 [CHRNA7], 116297516 [CHRNA7], 116304355 [CHRNA7], 116304357 [CHRNA7], 116304813 [CHRNA7], 116306091 [CHRNA7], 116299412 [CHRNA7], 116299421 [CHRNA7], 116290666 [CHRNA7], 116290824 [CHRNA7], 116299781 [CHRNA7], 116307096 [CHRNA7], 116307675 [CHRNA7], 116307976 [CHRNA7], 116293330 [CHRNA7], 116302015 [CHRNA7], 116302324 [CHRNA7], 116302359 [CHRNA7], 116301079 [CHRNA9], 116298970 [CHRNA10], 116298971 [CHRNA10], 116299527 [CHRNA10], 116301034 [CHRNA10], 116301384 [CHRNA10], 116304814 [CHRNB3]).
- Serotonin activates 116286961 [HTR1] group (116286961 [HTR1], 116289609 [HTR1], 116306139 [HTR1], 116306512 [HTR1], 116306702 [HTR1], 116307165 [HTR1], 116307826 [HTR1], 116300751 [HTR1], 116308523 [HTR1], 116302205 [HTR1], 116302209 [HTR1], 116302360 [HTR1], 116293900 [HTR2], 116286361 [HTR2], 116287315 [HTR2], 116300175 [HTR2], 116293780 [HTR4], 116293832 [HTR4], 116294097 [HTR4], 116302511 [HTR4], 116302635 [HTR4], 116286515 [HTR4], 116295593 [HTR4], 116295743 [HTR4], 116303356 [HTR4], 116303396 [HTR4], 116303502 [HTR4], 116304218 [HTR4], 116287281 [HTR4], 116296843 [HTR4], 116288125 [HTR4], 116288188 [HTR4], 116304568 [HTR4], 116305240 [HTR4], 116305372 [HTR4], 116289035 [HTR4], 116305816 [HTR4], 116305817 [HTR4], 116289474 [HTR4], 116289879 [HTR4], 116306134 [HTR4], 116299612 [HTR4], 116299992 [HTR4], 116300161 [HTR4], 116300427 [HTR4], 116300456 [HTR4], 116307741 [HTR4], 116307854 [HTR4], 116308217 [HTR4], 116293143 [HTR4], 116301883 [HTR4], 116302808 [HTR6], 116286229 [HTR6], 116286233 [HTR6], 116287421 [HTR6], 116307038 [HTR6], 116305242 [HTR7], 116305255 [HTR7], 116305262 [HTR7]).
- Histamine activates 116306697 [HRH1] group (116306697 [HRH1], 116293766 [HRH2], 116293948 [HRH2], 116294695 [HRH2], 116295521 [HRH2], 116286497 [HRH2], 116286534 [HRH2], 116295062 [HRH2], 116295128 [HRH2], 116295934 [HRH2], 116295959 [HRH2], 116303530 [HRH2], 116303615 [HRH2], 116303659 [HRH2], 116296492 [HRH2], 116296496 [HRH2], 116304049 [HRH2], 116287169 [HRH2], 116297030 [HRH2], 116304273 [HRH2], 116297152 [HRH2], 116304577 [HRH2], 116305209 [HRH2], 116305328 [HRH2], 116298103 [HRH2], 116305722 [HRH2], 116305812 [HRH2], 116305884 [HRH2], 116289811 [HRH2], 116289822 [HRH2], 116305913 [HRH2], 116299288 [HRH2], 116290863 [HRH2], 116290984 [HRH2], 116307118 [HRH2], 116300560 [HRH2], 116308078 [HRH2], 116308292 [HRH2], 116301013 [HRH2], 116308726 [HRH2], 116293140 [HRH2], 116301885 [HRH2], 116302233 [HRH2], 116288194 [HRH4]).
- Tyramine/Tryptamine/Octopamine activates 116293918 [TAAR] group (116293918 [TAAR], 116302425 [TAAR], 116302811 [TAAR], 116294581 [TAAR], 116294728 [TAAR], 116295288 [TAAR], 116302942 [TAAR], 116302946 [TAAR], 116286563 [TAAR], 116286579 [TAAR], 116294870 [TAAR], 116295104 [TAAR], 116295119 [TAAR], 116295269 [TAAR], 116303323 [TAAR], 116303515 [TAAR], 116303519 [TAAR], 116286802 [TAAR], 116296348 [TAAR], 116304011 [TAAR], 116287536 [TAAR], 116297098 [TAAR], 116287765 [TAAR], 116288144 [TAAR], 116297127 [TAAR], 116297259 [TAAR], 116297260 [TAAR], 116297263 [TAAR], 116297400 [TAAR], 116304470 [TAAR], 116304560 [TAAR], 116288510 [TAAR], 116288526 [TAAR], 116288544 [TAAR], 116288742 [TAAR], 116297814 [TAAR], 116297885 [TAAR], 116297940 [TAAR], 116297959 [TAAR], 116304903 [TAAR], 116304922 [TAAR], 116305010 [TAAR], 116298199 [TAAR], 116298496 [TAAR], 116305635 [TAAR], 116305675 [TAAR], 116305720 [TAAR], 116298637 [TAAR], 116298648 [TAAR], 116298723 [TAAR], 116298782 [TAAR], 116298927 [TAAR], 116306137 [TAAR], 116299368 [TAAR], 116299410 [TAAR], 116306750 [TAAR], 116290860 [TAAR], 116290861 [TAAR], 116299879 [TAAR], 116307013 [TAAR], 116307099 [TAAR], 116307116 [TAAR], 116307324 [TAAR], 116307382 [TAAR], 116291137 [TAAR], 116300245 [TAAR], 116300246 [TAAR], 116300434 [TAAR], 116307547 [TAAR], 116307776 [TAAR], 116291615 [TAAR], 116292077 [TAAR], 116300553 [TAAR], 116300584 [TAAR], 116300586 [TAAR], 116300660 [TAAR], 116307991 [TAAR], 116308309 [TAAR], 116292430 [TAAR], 116292615 [TAAR], 116301015 [TAAR], 116308530 [TAAR], 116292791 [TAAR], 116293180 [TAAR], 116301618 [TAAR], 116293268 [TAAR], 116293384 [TAAR], 116301946 [TAAR], 116302018 [TAAR], 116302114 [TAAR]).
- ATP/UTP/ADP activates 116288605 [P2RX4]/116288810 [P2RX4]/116288811 [P2RX4].
- L-Glutamate activates 116297308 [GRIA1] group (116297308 [GRIA1], 116296214 [GRIA2], 116296215 [GRIA2], 116292150 [GRIA2], 116292151 [GRIA3], 116290445 [GRIN1], 116299211 [GRIN1], 116306766 [GRIN1], 116307731 [GRIN1], 116301349 [GRIN1], 116301393 [GRIN1], 116293676 [GRIN1], 116305954 [GRIN2A], 116305245 [GRIN3A]).
- L-Aspartate activates 116297308 [GRIA1] group.
- L-Cysteate activates 116297308 [GRIA1] group.
- L-Homocysteic acid activates 116297308 [GRIA1] group.
- Melatonin activates 116294469 [MTNR1A] group (116294469 [MTNR1A], 116286472 [MTNR1A], 116286496 [MTNR1A], 116295181 [MTNR1A], 116303404 [MTNR1A], 116287504 [MTNR1A], 116287505 [MTNR1A], 116287506 [MTNR1A], 116287507 [MTNR1A], 116297629 [MTNR1A], 116297630 [MTNR1A], 116305234 [MTNR1A], 116305251 [MTNR1A], 116288985 [MTNR1A], 116298147 [MTNR1A], 116298323 [MTNR1A], 116298772 [MTNR1A], 116306268 [MTNR1A], 116306274 [MTNR1A], 116306303 [MTNR1A], 116306765 [MTNR1A], 116299854 [MTNR1A], 116307398 [MTNR1A], 116291482 [MTNR1A], 116291535 [MTNR1A], 116291698 [MTNR1A], 116292433 [MTNR1A], 116301373 [MTNR1A], 116293030 [MTNR1A], 116293131 [MTNR1A], 116293133 [MTNR1A], 116293156 [MTNR1A], 116293161 [MTNR1A], 116301486 [MTNR1A], 116293284 [MTNR1A], 116293304 [MTNR1A], 116293310 [MTNR1A], 116293312 [MTNR1A], 116302574 [MTNR1B], 116297586 [MTNR1B], 116306273 [MTNR1B], 116306287 [MTNR1B], 116307428 [MTNR1B], 116308152 [MTNR1B], 116301215 [MTNR1B], 116293303 [MTNR1B], 116293787 [GPR50], 116307338 [GPR50], 116307341 [GPR50]).
- 1-Acyl-sn-glycerol 3-phosphate activates 116289414 [LPAR1] group (116289414 [LPAR1], 116298420 [LPAR2], 116302113 [LPAR2], 116299712 [LPAR3]).
- Glycine activates 116288295 [GLRA1] group (116288295 [GLRA1], 116288314 [GLRA1], 116298085 [GLRA1], 116298091 [GLRA1], 116295500 [GLRA2], 116302473 [GLRA3], 116298090 [GLRA3], 116293054 [GLRA3], 116302028 [GLRA3]).
- beta-Alanine activates 116288295 [GLRA1] group.
- Taurine activates 116288295 [GLRA1] group.
- Bombesin activates 116306821 [NMBR]/116305979 [GRPR]/116302644 [BRS3].
- Morphine activates 116305740 [OPRD1].
- Endomorphin-1/Endomorphin-2 activates 116305740 [OPRD1].
- Prostaglandin E2 activates 116291979 [PTGER3] group (116291979 [PTGER3], 116294038 [PTGER4], 116295664 [PTGER4], 116295872 [PTGER4], 116286761 [PTGER4], 116307213 [PTGER4]).
- Sphingosine 1-phosphate/Sphinganine 1-phosphate activates 116290758 [S1PR3] group (116290758 [S1PR3], 116300911 [S1PR3], 116294736 [S1PR2], 116300926 [S1PR2], 116308694 [S1PR4], 116295405 [S1PR5], 116305924 [S1PR5]).
- Porphyrin activates 116299243 [TSPO].
- Prostaglandin I2 activates 116300945 [PTGIR].
- L-Glutamate/L-Aspartate/L-Cysteate activates 116294316 [GRM3] group (116294316 [GRM3], 116305632 [GRM3], 116297877 [GRM5], 116295131 [GRM7], 116297229 [GRM7], 116301745 [GRM7], 116289249 [GRM8], 116299832 [GRM8]).
- Adenosine activates 116303337 [ADORA1] group (116303337 [ADORA1], 116303518 [ADORA1], 116298397 [ADORA1], 116298414 [ADORA1], 116298416 [ADORA1], 116305726 [ADORA1], 116306855 [ADORA1], 116307100 [ADORA1], 116307121 [ADORA1], 116307482 [ADORA1], 116307629 [ADORA1], 116307817 [ADORA1], 116292388 [ADORA1], 116301085 [ADORA1], 116301094 [ADORA1], 116308620 [ADORA1], 116293038 [ADORA1], 116293464 [ADORA1], 116295277 [ADORA2A], 116295085 [ADORA2A], 116295727 [ADORA2A], 116287110 [ADORA2A], 116304166 [ADORA2A], 116288164 [ADORA2A], 116297332 [ADORA2A], 116288296 [ADORA2A], 116305198 [ADORA2A], 116298406 [ADORA2A], 116305515 [ADORA2A], 116298712 [ADORA2A], 116306136 [ADORA2A], 116299240 [ADORA2A], 116300361 [ADORA2A], 116300924 [ADORA2A], 116308335 [ADORA2A], 116308479 [ADORA2A], 116292356 [ADORA2A], 116292357 [ADORA2A], 116292494 [ADORA2A], 116301514 [ADORA2A], 116309108 [ADORA2A], 116293589 [ADORA2A], 116293666 [ADORA2A], 116293788 [ADORA2B], 116293851 [ADORA2B], 116295120 [ADORA2B], 116295683 [ADORA2B], 116286803 [ADORA2B], 116296180 [ADORA2B], 116287152 [ADORA2B], 116296856 [ADORA2B], 116297249 [ADORA2B], 116305124 [ADORA2B], 116305882 [ADORA2B], 116290496 [ADORA2B], 116299294 [ADORA2B], 116306467 [ADORA2B], 116306673 [ADORA2B], 116306674 [ADORA2B], 116307136 [ADORA2B], 116300919 [ADORA2B], 116300922 [ADORA2B], 116300923 [ADORA2B], 116300925 [ADORA2B], 116300934 [ADORA2B], 116300935 [ADORA2B], 116300940 [ADORA2B], 116300939 [ADORA2B], 116292492 [ADORA2B], 116301776 [ADORA2B], 116293668 [ADORA2B], 116302055 [ADORA2B], 116302115 [ADORA2B], 116287328 [ADORA3], 116297101 [ADORA3], 116305496 [ADORA3], 116298566 [ADORA3], 116299711 [ADORA3], 116299715 [ADORA3]).
- 4-Aminobutanoate activates 116294588 [GABBR] group (116294588 [GABBR], 116296151 [GABBR], 116303948 [GABBR], 116288562 [GABBR], 116288610 [GABBR], 116288626 [GABBR], 116291527 [GABBR], 116291528 [GABBR], 116292334 [GABBR], 116292601 [GABBR], 116301713 [GABBR], 116301736 [GABBR], 116293492 [GABBR]).
- Progesterone activates 116289584 [PGRMC1_2]/116299552 [PGRMC1_2].
- Progesterone activates 116289584 [PGRMC1_2]/116299552 [PGRMC1_2].

[Genes]
- 116294893: beta-1 adrenergic receptor-like [K04130]
- 116305813: uncharacterized protein LOC116305813 [K04133]
- 116289165: melanocyte-stimulating hormone receptor-like [K04134]
- 116293745: alpha-1A adrenergic receptor-like [K04135]
- 116295189: alpha-1A adrenergic receptor-like [K04135]
- 116303448: tyramine receptor 1-like [K04135]
- 116287092: dopamine receptor 4-like isoform X1 [K04135]
- 116296606: probable G-protein coupled receptor 83 [K04135]
- 116287290: kappa-type opioid receptor-like [K04135]
- 116296900: alpha-1B adrenergic receptor-like [K04135]
- 116297424: P2Y purinoceptor 8-like [K04135]
- 116288364: melanocyte-stimulating hormone receptor-like [K04135]
- 116288587: octopamine receptor-like [K04135]
- 116304931: histamine H2 receptor-like [K04135]
- 116304965: N-formyl peptide receptor 3-like [K04135]
- 116305093: octopamine receptor Oamb-like [K04135]
- 116306164: neuropeptide Y receptor type 1-like [K04135]
- 116290532: muscarinic acetylcholine receptor gar-2-like [K04135]
- 116307166: octopamine receptor 1-like [K04135]
- 116307365: tyramine receptor 1-like [K04135]
- 116307676: D(2)-like dopamine receptor [K04135]
- 116300569: D(2) dopamine receptor A-like isoform X1 [K04135]
- 116300928: adenosine receptor A2b-like [K04135]
- 116292355: adenosine receptor A3-like [K04135]
- 116292422: rhodopsin, GQ-coupled-like [K04135]
- 116308989: alpha-1B adrenergic receptor-like [K04135]
- 116301809: tyramine receptor Ser-2-like [K04135]
- 116293610: alpha-1A adrenergic receptor-like isoform X1 [K04135]
- 116293694: dopamine receptor 2-like [K04135]
- 116294245: beta-2 adrenergic receptor-like isoform X1 [K04136]
- 116294263: melanocyte-stimulating hormone receptor-like [K04136]
- 116295255: probable G-protein coupled receptor No18 [K04136]
- 116286869: melanocyte-stimulating hormone receptor-like [K04136]
- 116303978: octopamine receptor-like [K04136]
- 116304974: uncharacterized protein LOC116304974 [K04136]
- 116288910: histamine H2 receptor-like [K04136]
- 116289483: beta-1 adrenergic receptor-like [K04136]
- 116299123: alpha-1A adrenergic receptor-like [K04136]
- 116299361: adrenocorticotropic hormone receptor-like [K04136]
- 116306585: melanocyte-stimulating hormone receptor-like [K04136]
- 116307367: alpha-1B adrenergic receptor-like [K04136]
- 116307850: probable G-protein coupled receptor No18 [K04136]
- 116300752: tyramine receptor 1-like [K04136]
- 116308144: probable G-protein coupled receptor No9 [K04136]
- 116301011: alpha-1B adrenergic receptor-like isoform X1 [K04136]
- 116301122: adenosine receptor A2b-like [K04136]
- 116308700: melanocyte-stimulating hormone receptor-like [K04136]
- 116301617: beta-1 adrenergic receptor-like [K04136]
- 116286857: 5-hydroxytryptamine receptor 1F-like [K04137]
- 116287063: tyramine receptor 1-like [K04137]
- 116296568: high-affinity lysophosphatidic acid receptor-like [K04137]
- 116296942: octopamine receptor-like [K04137]
- 116288104: histamine H2 receptor-like [K04137]
- 116288597: alpha-1A adrenergic receptor-like [K04137]
- 116305087: probable G-protein coupled receptor No18 [K04137]
- 116289833: octopamine receptor-like [K04137]
- 116306786: octopamine receptor-like [K04137]
- 116302214: octopamine receptor Oamb-like [K04137]
- 116293961: beta-1 adrenergic receptor-like [K04141]
- 116295088: melatonin receptor type 1B-A-like [K04141]
- 116296007: galanin receptor type 1-like [K04141]
- 116303360: alpha-1B adrenergic receptor-like [K04141]
- 116286830: galanin receptor type 1-like [K04141]
- 116286901: melanocortin receptor 5-like [K04141]
- 116287329: 5-hydroxytryptamine receptor 1-like [K04141]
- 116287716: D(5)-like dopamine receptor [K04141]
- 116287986: beta-2 adrenergic receptor-like [K04141]
- 116297383: dopamine receptor 2-like [K04141]
- 116297979: octopamine receptor-like [K04141]
- 116305214: trace amine-associated receptor 7b-like [K04141]
- 116305258: octopamine receptor Oamb-like [K04141]
- 116288975: probable G-protein coupled receptor No18 isoform X1 [K04141]
- 116289598: alpha-1A adrenergic receptor-like [K04141]
- 116306824: D(2) dopamine receptor-like [K04141]
- 116306866: octopamine receptor 1-like [K04141]
- 116291970: beta-1 adrenergic receptor-like [K04141]
- 116300542: histamine H2 receptor-like [K04141]
- 116300821: octopamine receptor 1-like [K04141]
- 116308299: octopamine receptor-like [K04141]
- 116308486: melatonin receptor type 1A-like [K04141]
- 116301120: octopamine receptor Oamb-like [K04141]
- 116308802: beta-1 adrenergic receptor-like [K04141]
- 116302735: D(1)-like dopamine receptor [K04142]
- 116294797: muscarinic acetylcholine receptor M2-like [K04142]
- 116295536: trace amine-associated receptor 7c-like [K04142]
- 116303109: probable G-protein coupled receptor No9 [K04142]
- 116286540: histamine H2 receptor-like [K04142]
- 116295260: octopamine receptor-like [K04142]
- 116303510: octopamine receptor 1-like [K04142]
- 116286965: adenosine receptor A2b-like [K04142]
- 116296351: muscarinic acetylcholine receptor M5-like [K04142]
- 116287195: beta-2 adrenergic receptor-like [K04142]
- 116287503: melatonin receptor type 1A-like [K04142]
- 116287713: beta-2 adrenergic receptor-like [K04142]
- 116287784: octopamine receptor Oamb-like [K04142]
- 116304344: probable G-protein coupled receptor No9 [K04142]
- 116298034: beta-1 adrenergic receptor-like [K04142]
- 116305281: adenosine receptor A3-like [K04142]
- 116289230: tyramine receptor 1-like [K04142]
- 116298404: beta-2 adrenergic receptor-like [K04142]
- 116289477: melanocyte-stimulating hormone receptor-like [K04142]
- 116289554: probable G-protein coupled receptor No9 [K04142]
- 116289558: trace amine-associated receptor 9-like [K04142]
- 116306420: dopamine D2-like receptor [K04142]
- 116290290: histamine H2 receptor-like [K04142]
- 116290514: visual pigment-like receptor peropsin [K04142]
- 116299385: beta-4C adrenergic receptor-like [K04142]
- 116307061: adenosine receptor A2b-like [K04142]
- 116307312: adenosine receptor A2b-like [K04142]
- 116307366: dopamine receptor 2-like [K04142]
- 116307465: histamine H2 receptor-like [K04142]
- 116307622: histamine H2 receptor-like [K04142]
- 116307945: octopamine receptor beta-2R-like [K04142]
- 116308007: octopamine receptor beta-2R-like [K04142]
- 116308477: octopamine receptor Oamb-like isoform X1 [K04142]
- 116292302: histamine H2 receptor-like [K04142]
- 116292626: beta-2 adrenergic receptor-like [K04142]
- 116301001: tyramine/octopamine receptor-like [K04142]
- 116301738: histamine H2 receptor-like [K04142]
- 116301882: tyramine/octopamine receptor-like [K04142]
- 116293697: octopamine receptor Oamb-like [K04142]
- 116302133: tyramine/octopamine receptor-like [K04142]
- 116302624: adenosine receptor A2b-like [K04143]
- 116302665: 5-hydroxytryptamine receptor 2C-like [K04143]
- 116303162: allatostatin-A receptor-like [K04143]
- 116295654: melanocyte-stimulating hormone receptor-like isoform X1 [K04143]
- 116304845: beta-1 adrenergic receptor-like [K04143]
- 116305186: histamine H2 receptor-like [K04143]
- 116298706: adenosine receptor A3-like [K04143]
- 116290196: adenosine receptor A1-like [K04143]
- 116300371: D(2) dopamine receptor-like [K04143]
- 116300390: melanocortin receptor 3-like [K04143]
- 116292204: uncharacterized protein LOC116292204 [K04143]
- 116292392: beta-3 adrenergic receptor-like [K04143]
- 116308699: adenosine receptor A3-like [K04143]
- 116302350: uncharacterized protein LOC116302350 [K04143]
- 116295675: trace amine-associated receptor 1-like [K04144]
- 116296410: probable G-protein coupled receptor No9 [K04144]
- 116298364: histamine H2 receptor-like [K04144]
- 116293935: D(2) dopamine receptor-like [K04145]
- 116297884: D(2) dopamine receptor A-like [K04145]
- 116307984: D(2) dopamine receptor A-like [K04145]
- 116304932: D(2) dopamine receptor-like [K04146]
- 116300804: beta-1 adrenergic receptor-like [K04146]
- 116303264: octopamine receptor beta-2R-like [K05840]
- 116286957: dopamine receptor 2-like [K05840]
- 116303970: octopamine receptor 1-like [K05840]
- 116304434: D(1) dopamine receptor-like [K05840]
- 116288503: D(1) dopamine receptor-like [K05840]
- 116305811: D(1)-like dopamine receptor [K05840]
- 116300353: D(2)-like dopamine receptor [K05840]
- 116292146: octopamine receptor 1-like [K05840]
- 116292333: melatonin receptor type 1B-A-like [K05840]
- 116306697: alpha-1B adrenergic receptor-like [K04149]
- 116293766: muscarinic acetylcholine receptor M4-like isoform X1 [K04150]
- 116293948: histamine H2 receptor-like [K04150]
- 116294695: histamine H2 receptor-like [K04150]
- 116295521: melanocyte-stimulating hormone receptor-like [K04150]
- 116286497: octopamine receptor beta-2R-like [K04150]
- 116286534: octopamine receptor beta-2R-like [K04150]
- 116295062: histamine H2 receptor-like [K04150]
- 116295128: melanocortin receptor 5-like [K04150]
- 116295934: histamine H2 receptor-like [K04150]
- 116295959: octopamine receptor beta-2R-like [K04150]
- 116303530: octopamine receptor beta-1R-like [K04150]
- 116303615: D(2) dopamine receptor-like [K04150]
- 116303659: histamine H2 receptor-like [K04150]
- 116296492: uncharacterized protein LOC116296492 [K04150]
- 116296496: histamine H2 receptor-like isoform X1 [K04150]
- 116304049: histamine H2 receptor-like [K04150]
- 116287169: histamine H2 receptor-like [K04150]
- 116297030: histamine H2 receptor-like isoform X1 [K04150]
- 116304273: octopamine receptor 1-like [K04150]
- 116297152: histamine H2 receptor-like [K04150]
- 116304577: beta-2 adrenergic receptor-like [K04150]
- 116305209: histamine H2 receptor-like [K04150]
- 116305328: D(1)-like dopamine receptor [K04150]
- 116298103: probable G-protein coupled receptor No9 [K04150]
- 116305722: D(2) dopamine receptor A-like [K04150]
- 116305812: histamine H2 receptor-like [K04150]
- 116305884: histamine H2 receptor-like [K04150]
- 116289811: octopamine receptor 1-like [K04150]
- 116289822: histamine H2 receptor-like [K04150]
- 116305913: histamine H2 receptor-like [K04150]
- 116299288: histamine H2 receptor-like [K04150]
- 116290863: galanin receptor type 1-like [K04150]
- 116290984: alpha-1A adrenergic receptor-like [K04150]
- 116307118: beta-1 adrenergic receptor-like [K04150]
- 116300560: octopamine receptor 1-like [K04150]
- 116308078: octopamine receptor beta-3R-like [K04150]
- 116308292: 5-hydroxytryptamine receptor 1A-beta-like [K04150]
- 116301013: dopamine receptor 4-like [K04150]
- 116308726: histamine H2 receptor-like [K04150]
- 116293140: histamine H2 receptor-like [K04150]
- 116301885: muscarinic acetylcholine receptor M1-like [K04150]
- 116302233: octopamine receptor Oamb-like [K04150]
- 116288194: adenosine receptor A3-like [K04152]
- 116286961: beta-1 adrenergic receptor-like [K04153]
- 116289609: beta-3 adrenergic receptor-like [K04153]
- 116306139: histamine H2 receptor-like [K04153]
- 116306512: 5-hydroxytryptamine receptor 1F-like [K04153]
- 116306702: 5-hydroxytryptamine receptor 1D-like [K04153]
- 116307165: octopamine receptor-like [K04153]
- 116307826: beta-2 adrenergic receptor-like [K04153]
- 116300751: tyramine receptor 1-like [K04153]
- 116308523: uncharacterized protein LOC116308523 [K04153]
- 116302205: octopamine receptor 1-like [K04153]
- 116302209: octopamine receptor 1-like [K04153]
- 116302360: 5-hydroxytryptamine receptor 1F-like [K04153]
- 116293900: 5-hydroxytryptamine receptor 2A-like [K04157]
- 116286361: octopamine receptor-like [K04157]
- 116287315: 5-hydroxytryptamine receptor 2A-like [K04157]
- 116300175: dopamine receptor 2-like isoform X1 [K04157]
- 116293780: melatonin receptor type 1B-B-like [K04160]
- 116293832: probable G-protein coupled receptor No9 [K04160]
- 116294097: 5-hydroxytryptamine receptor 4-like [K04160]
- 116302511: histamine H2 receptor-like [K04160]
- 116302635: visual pigment-like receptor peropsin [K04160]
- 116286515: 5-hydroxytryptamine receptor 4-like [K04160]
- 116295593: beta-2 adrenergic receptor-like isoform X1 [K04160]
- 116295743: 5-hydroxytryptamine receptor 4-like [K04160]
- 116303356: rhodopsin, GQ-coupled-like [K04160]
- 116303396: histamine H2 receptor-like [K04160]
- 116303502: 5-hydroxytryptamine receptor 4-like [K04160]
- 116304218: adenosine receptor A2a-like [K04160]
- 116287281: beta-2 adrenergic receptor-like [K04160]
- 116296843: D(2) dopamine receptor-like [K04160]
- 116288125: trace amine-associated receptor 1-like [K04160]
- 116288188: melanocyte-stimulating hormone receptor-like [K04160]
- 116304568: alpha-1B adrenergic receptor-like [K04160]
- 116305240: 5-hydroxytryptamine receptor 5B-like [K04160]
- 116305372: trace amine-associated receptor 13c-like [K04160]
- 116289035: beta-4C adrenergic receptor-like [K04160]
- 116305816: adenosine receptor A2a-like [K04160]
- 116305817: adenosine receptor A2a-like [K04160]
- 116289474: melanocortin receptor 5-like [K04160]
- 116289879: octopamine receptor beta-2R-like [K04160]
- 116306134: adenosine receptor A2a-like [K04160]
- 116299612: 5-hydroxytryptamine receptor-like [K04160]
- 116299992: dopamine receptor 1-like [K04160]
- 116300161: D(1A) dopamine receptor-like [K04160]
- 116300427: histamine H2 receptor-like [K04160]
- 116300456: tachykinin-like peptides receptor 86C [K04160]
- 116307741: histamine H2 receptor-like [K04160]
- 116307854: octopamine receptor Oamb-like [K04160]
- 116308217: 5-hydroxytryptamine receptor 1A-like [K04160]
- 116293143: tyramine receptor Ser-2-like [K04160]
- 116301883: probable G-protein coupled receptor No9 [K04160]
- 116302808: beta-1 adrenergic receptor-like [K04162]
- 116286229: octopamine receptor beta-2R-like [K04162]
- 116286233: probable G-protein coupled receptor No9 isoform X1 [K04162]
- 116287421: 5-hydroxytryptamine receptor 6-like [K04162]
- 116307038: 5-hydroxytryptamine receptor 2C-like [K04162]
- 116305242: G-protein coupled receptor moody-like [K04163]
- 116305255: octopamine receptor beta-2R-like [K04163]
- 116305262: muscarinic acetylcholine receptor M3-like [K04163]
- 116293918: neuromedin-U receptor 1-like [K05051]
- 116302425: 5-hydroxytryptamine receptor 1B-like [K05051]
- 116302811: trace amine-associated receptor 4-like [K05051]
- 116294581: trace amine-associated receptor 1-like [K05051]
- 116294728: trace amine-associated receptor 13c-like [K05051]
- 116295288: histamine H2 receptor-like [K05051]
- 116302942: trace amine-associated receptor 9-like [K05051]
- 116302946: melanocyte-stimulating hormone receptor-like [K05051]
- 116286563: 5-hydroxytryptamine receptor 1E-like [K05051]
- 116286579: melanopsin-B-like [K05051]
- 116294870: tachykinin-like peptides receptor 99D [K05051]
- 116295104: adenosine receptor A2b-like [K05051]
- 116295119: trace amine-associated receptor 7d-like [K05051]
- 116295269: 5-hydroxytryptamine receptor-like [K05051]
- 116303323: adenosine receptor A3-like [K05051]
- 116303515: adenosine receptor A1-like [K05051]
- 116303519: tyramine receptor Ser-2-like [K05051]
- 116286802: melanopsin-like [K05051]
- 116296348: trace amine-associated receptor 7e-like [K05051]
- 116304011: adenosine receptor A3-like [K05051]
- 116287536: trace amine-associated receptor 9-like [K05051]
- 116297098: trace amine-associated receptor 9-like [K05051]
- 116287765: trace amine-associated receptor 13c-like [K05051]
- 116288144: tachykinin-like peptides receptor 86C [K05051]
- 116297127: trace amine-associated receptor 9-like [K05051]
- 116297259: melanocyte-stimulating hormone receptor-like [K05051]
- 116297260: histamine H2 receptor-like [K05051]
- 116297263: melanocortin receptor 3-like [K05051]
- 116297400: adrenocorticotropic hormone receptor-like [K05051]
- 116304470: D(2) dopamine receptor A-like [K05051]
- 116304560: melanocortin receptor 5-like [K05051]
- 116288510: D(2) dopamine receptor A-like [K05051]
- 116288526: neuromedin-U receptor 2-like [K05051]
- 116288544: G-protein coupled receptor 12-like [K05051]
- 116288742: trace amine-associated receptor 7h-like [K05051]
- 116297814: adenosine receptor A3-like [K05051]
- 116297885: dopamine receptor 2-like [K05051]
- 116297940: adenosine receptor A3-like [K05051]
- 116297959: 5-hydroxytryptamine receptor 1A-like [K05051]
- 116304903: tachykinin-like peptides receptor 99D [K05051]
- 116304922: adenosine receptor A1-like [K05051]
- 116305010: octopamine receptor beta-2R-like [K05051]
- 116298199: trace amine-associated receptor 9-like [K05051]
- 116298496: octopamine receptor beta-2R-like [K05051]
- 116305635: rhodopsin, GQ-coupled-like [K05051]
- 116305675: probable G-protein coupled receptor No9 [K05051]
- 116305720: D(2) dopamine receptor-like [K05051]
- 116298637: melanocyte-stimulating hormone receptor-like [K05051]
- 116298648: adenosine receptor A3-like isoform X1 [K05051]
- 116298723: histamine H2 receptor-like isoform X1 [K05051]
- 116298782: trace amine-associated receptor 13c-like [K05051]
- 116298927: 5-hydroxytryptamine receptor-like [K05051]
- 116306137: trace amine-associated receptor 9-like [K05051]
- 116299368: trace amine-associated receptor 3-like [K05051]
- 116299410: adenosine receptor A2b-like [K05051]
- 116306750: adenosine receptor A3-like [K05051]
- 116290860: octopamine receptor beta-2R-like [K05051]
- 116290861: histamine H2 receptor-like [K05051]
- 116299879: histamine H2 receptor-like [K05051]
- 116307013: melanocyte-stimulating hormone receptor-like [K05051]
- 116307099: adenosine receptor A2a-like [K05051]
- 116307116: beta-1 adrenergic receptor-like [K05051]
- 116307324: adenosine receptor A1-like [K05051]
- 116307382: histamine H2 receptor-like [K05051]
- 116291137: melanopsin-like [K05051]
- 116300245: trace amine-associated receptor 4-like [K05051]
- 116300246: D(1C) dopamine receptor-like [K05051]
- 116300434: dopamine receptor 2-like [K05051]
- 116307547: trace amine-associated receptor 9-like [K05051]
- 116307776: cannabinoid receptor 2-like [K05051]
- 116291615: melanocortin receptor 3-like [K05051]
- 116292077: melanocortin receptor 4-like [K05051]
- 116300553: D(2) dopamine receptor-like [K05051]
- 116300584: D(2) dopamine receptor-like [K05051]
- 116300586: octopamine receptor beta-1R-like [K05051]
- 116300660: trace amine-associated receptor 1-like [K05051]
- 116307991: alpha-2A adrenergic receptor-like [K05051]
- 116308309: histamine H2 receptor-like [K05051]
- 116292430: trace amine-associated receptor 1-like [K05051]
- 116292615: histamine H2 receptor-like [K05051]
- 116301015: 5-hydroxytryptamine receptor 2B-like [K05051]
- 116308530: beta-4C adrenergic receptor-like [K05051]
- 116292791: trace amine-associated receptor 1-like [K05051]
- 116293180: adenosine receptor A2a-like [K05051]
- 116301618: sphingosine 1-phosphate receptor 1-like [K05051]
- 116293268: adenosine receptor A1-like [K05051]
- 116293384: trace amine-associated receptor 8b-like [K05051]
- 116301946: adrenocorticotropic hormone receptor-like [K05051]
- 116302018: adrenocorticotropic hormone receptor-like [K05051]
- 116302114: adenosine receptor A3-like [K05051]
- 116306821: delta-type opioid receptor-like [K04168]
- 116305979: QRFP-like peptide receptor isoform X1 [K04169]
- 116302644: QRFP-like peptide receptor [K04170]
- 116306857: cannabinoid receptor 1-like [K04010]
- 116287240: neuromedin-K receptor-like isoform X1 [K04194]
- 116288788: alpha-1A adrenergic receptor-like [K04194]
- 116290204: neuropeptide Y receptor type 6-like [K04194]
- 116300952: alpha-1B adrenergic receptor-like [K04195]
- 116304165: type-1 angiotensin II receptor-like [K04230]
- 116297074: neuropeptide FF receptor 1-like [K04230]
- 116297377: galanin receptor type 1-like [K04230]
- 116289714: galanin receptor type 1-like [K04230]
- 116300955: neuropeptide Y receptor type 1-like [K04230]
- 116301834: QRFP-like peptide receptor [K04230]
- 116293246: galanin receptor type 1-like [K04230]
- 116295439: QRFP-like peptide receptor [K04231]
- 116295507: QRFP-like peptide receptor [K04231]
- 116295522: octopamine receptor 1-like [K04231]
- 116295084: mu-type opioid receptor-like [K04231]
- 116287293: QRFP-like peptide receptor [K04231]
- 116297083: QRFP-like peptide receptor [K04231]
- 116304673: QRFP-like peptide receptor [K04231]
- 116297987: galanin receptor type 1-like [K04231]
- 116305027: neuropeptide FF receptor 2-like [K04231]
- 116305361: neuropeptide SIFamide receptor-like [K04231]
- 116298271: allatostatin-A receptor-like [K04231]
- 116305736: apelin receptor-like [K04231]
- 116305750: QRFP-like peptide receptor [K04231]
- 116305958: D(2) dopamine receptor-like [K04231]
- 116306327: RYamide receptor-like [K04231]
- 116306329: RYamide receptor-like [K04231]
- 116290370: QRFP-like peptide receptor [K04231]
- 116299296: galanin receptor type 2-like [K04231]
- 116291043: galanin receptor type 2-like [K04231]
- 116299813: prolactin-releasing peptide receptor-like [K04231]
- 116299896: galanin receptor type 2-like [K04231]
- 116300338: galanin receptor type 2-like isoform X1 [K04231]
- 116300391: galanin receptor type 2-like [K04231]
- 116300395: galanin receptor type 2-like [K04231]
- 116291598: QRFP-like peptide receptor [K04231]
- 116301169: tachykinin-like peptides receptor 86C [K04231]
- 116308673: QRFP-like peptide receptor [K04231]
- 116292852: tachykinin-like peptides receptor 86C [K04231]
- 116293258: neuropeptide FF receptor 1-like [K04231]
- 116297088: galanin receptor type 1-like [K04232]
- 116306034: neuropeptide Y receptor type 1-like [K04232]
- 116286702: somatostatin receptor type 5-like [K04284]
- 116298286: allatostatin-A receptor-like [K04284]
- 116289827: uncharacterized protein LOC116289827 [K04284]
- 116306035: substance-P receptor-like [K04284]
- 116306421: QRFP-like peptide receptor [K04284]
- 116300548: trissin receptor-like [K04284]
- 116300552: trissin receptor-like [K04284]
- 116292607: QRFP-like peptide receptor isoform X1 [K04284]
- 116308574: QRFP-like peptide receptor [K04284]
- 116292979: mu-type opioid receptor-like [K04284]
- 116302525: neuromedin-K receptor-like [K08374]
- 116295347: prolactin-releasing peptide receptor-like [K08374]
- 116295463: QRFP-like peptide receptor [K08374]
- 116286643: G-protein coupled receptor 54-like [K08374]
- 116296155: QRFP-like peptide receptor [K08374]
- 116289126: QRFP-like peptide receptor [K08374]
- 116306794: QRFP-like peptide receptor [K08374]
- 116291386: C-C chemokine receptor type 1-like [K08374]
- 116292571: QRFP-like peptide receptor [K08374]
- 116289176: melanopsin-like [K04199]
- 116291465: histamine H2 receptor-like [K04199]
- 116292487: melanocyte-stimulating hormone receptor-like [K04199]
- 116301078: melanocyte-stimulating hormone receptor-like [K04199]
- 116294934: melanocyte-stimulating hormone receptor-like [K04200]
- 116294979: adrenocorticotropic hormone receptor-like [K04200]
- 116303596: adrenocorticotropic hormone receptor-like [K04200]
- 116296754: melanocyte-stimulating hormone receptor-like [K04200]
- 116304450: adrenocorticotropic hormone receptor-like [K04200]
- 116288548: adrenocorticotropic hormone receptor-like [K04200]
- 116290359: adrenocorticotropic hormone receptor-like [K04200]
- 116290361: rhodopsin, GQ-coupled-like [K04200]
- 116299315: melanopsin-like [K04200]
- 116307194: trace amine-associated receptor 13c-like [K04200]
